Organism: Trueperella pyogenes TP6375, genome GCF_000612055.1 (Actinomycetota); 1 of 1 orthologous groups of one pathway present.

- Eda, 2-keto-3-deoxy-6-phosphogluconate aldolase (COG0800; EC 4.1.2.14): CQ11_RS07785 (WP_025296723.1, 214 aa)
  2-dehydro-3-deoxy-6-phospho-D-gluconate = D-glyceraldehyde 3-phosphate + pyruvate

Pathway or system: Entner-Doudoroff pathway.
